Pathway: C5-Branched dibasic acid metabolism - Micrococcus terreus
KEGG pathway mteu00660
Organism: Micrococcus terreus (Prokaryotes > Bacteria > Actinomycetota > Micrococcus)
The steps and any description are KEGG's general ones. This genome's genes are matched to them by orthology.
Class: Metabolism > Carbohydrate metabolism

Isoleucine biosynthesis, pyruvate => 2-oxobutanoate (module M00535, partly present)
1. Pyruvate => (R)-2-Methylmalate. Reaction R07399. No gene is listed for this step.
2. (R)-2-Methylmalate <=> 2-Methylmaleate. (R)-2-Methylmalate <=> 2-Methylmaleate + H2O (R03896, EC 4.2.1.35). Catalysed by 3-isopropylmalate/(R)-2-methylmalate dehydratase large subunit: leuC (R3I42_02235); 3-isopropylmalate/(R)-2-methylmalate dehydratase small subunit: leuD (R3I42_02240).
3. 2-Methylmaleate <=> D-erythro-3-Methylmalate. 2-Methylmaleate + H2O <=> D-erythro-3-Methylmalate (R03898, EC 4.2.1.35). Catalysed by 3-isopropylmalate/(R)-2-methylmalate dehydratase large subunit: leuC; 3-isopropylmalate/(R)-2-methylmalate dehydratase small subunit: leuD.
4. D-erythro-3-Methylmalate <=> 2-Oxobutanoate. 2-Oxobutanoate + CO2 + NADH + H+ <=> D-erythro-3-Methylmalate + NAD+ (R00994, EC 1.1.1.85). Catalysed by 3-isopropylmalate dehydrogenase: R3I42_02165.

Further reactions
* Pyruvate => (S)-2-Acetolactate. (S)-2-Acetolactate + CO2 <=> 2 Pyruvate (R00226, EC 2.2.1.6). Catalysed by acetolactate synthase I/II/III large subunit: R3I42_10295, R3I42_14035, R3I42_02140; acetolactate synthase I/III small subunit: ilvN (R3I42_02145).
* Itaconate <=> Itaconyl-CoA. ATP + Itaconate + CoA <=> ADP + Orthophosphate + Itaconyl-CoA (R02404, EC 6.2.1.5). Catalysed by succinyl-CoA synthetase alpha subunit: sucD (R3I42_13990); succinyl-CoA synthetase beta subunit: sucC (R3I42_13985).
